Organism: Cryptobacterium curtum DSM 15641. Proteins placed by automatic annotation (unreviewed entries).

Sub-pathway: (S)-dihydroorotate from bicarbonate
Step 2 of 3: aspartate carbamoyltransferase (EC 2.1.3.2). Genes: pyrB (Ccur_07860, C7MNK0)
  carbamoyl phosphate + L-aspartate = N-carbamoyl-L-aspartate + phosphate + H(+) [RHEA:20013]
Step 3 of 3: dihydroorotase (EC 3.5.2.3). Genes: pyrC (Ccur_07850, C7MNJ9)
  (S)-dihydroorotate + H2O = N-carbamoyl-L-aspartate + H(+) [RHEA:24296]

Sub-pathway: UMP from orotate
Step 1 of 2: orotate phosphoribosyltransferase (EC 2.4.2.10). Genes: pyrE (Ccur_08870, C7MNU8)
  orotidine 5'-phosphate + diphosphate = orotate + 5-phospho-alpha-D-ribose 1-diphosphate [RHEA:10380]
Step 2 of 2: orotidine-5'-phosphate decarboxylase (EC 4.1.1.23). Genes: pyrF (Ccur_07820, C7MNJ6)
  orotidine 5'-phosphate + H(+) = UMP + CO2 [RHEA:11596]

Not placed at a step:
Member. Genes: pyrD (Ccur_07830, C7MNJ7)
  (S)-dihydroorotate + A = orotate + AH2 [RHEA:18073]
Other members. Genes: pyrK (Ccur_07840, C7MNJ8)

Pathway: UMP biosynthesis via de novo pathway (pyrimidine metabolism) in Cryptobacterium curtum DSM 15641.
